One subsystem of 699240.12 (emmamglass/PATHGENN), a genome-scale metabolic model of Candidatus Lachnocurva vaginae: 9 reactions and 9 genes.
The model file names no subsystems; reactions are grouped by the subsystem or pathway that their identifiers have in BiGG, VMH, KEGG or MetaCyc, so a group may be only a fragment of its pathway.
The model names genes by KEGG entries, such as cpf:CPF_1839. These are probably homologs, not this organism's own genes.

- Glucose-1-phosphate + Amylose ⇌ Starch + Phosphate in the cytosol. 1,4-alpha-D-Glucan:orthophosphate alpha-D-glucosyltransferase (EC 2.4.1.1), encoded by cpf:CPF_1839 or theu:HPC62_18380.
- beta-D-Glucose 1-phosphate ⇌ beta-D-Glucose 6-phosphate in the cytosol. beta-D-Glucose 1-phosphate 1,6-phosphomutase (EC 5.4.2.6), encoded by lrm:LRC_19130 or aarg:Aargi30884_05980.
- D-Glucoside + H2O ⇌ ROH + D-Glucose in the cytosol. D-Glucoside glucohydrolase (EC 3.2.1.21), encoded by now:GBF35_11770.
- CELB + H2O ⇌ 2 beta-D-Glucose in the cytosol. Cellobiose Glucohydrolase (EC 3.2.1.21), encoded by now:GBF35_11770.
- Brachiose + H2O ⇌ beta-D-Glucose + ALPHA-D-GLUCOSE in the cytosol. Isomaltose 6-alpha-D-glucanohydrolase (EC 3.2.1.10), encoded by cpat:CLPA_c31850.
- Maltose + H2O ⇌ 2 ALPHA-D-GLUCOSE in the cytosol. maltose glucohydrolase (EC 3.2.1.20), encoded by aft:BBF96_13950.
- H2O + Sucrose ⇌ ALPHA-D-GLUCOSE + FRUCTOSE in the cytosol. R06088 (EC 3.2.1.20, 3.2.1.26, 3.2.1.48), encoded by aft:BBF96_13950.
- beta-D-Glucose 1-phosphate + ALPHA-D-GLUCOSE → Phosphate + Maltose in the cytosol. Maltose:phosphate 1-beta-D-glucosyltransferase (EC 2.4.1.8), encoded by stea:C0679_11215.
- FRUCTOSE + ATP ⇌ ADP + H+ + 6-O-phosphonato-beta-D-fructofuranose in the cytosol. Hexokinase (EC 2.7.1.1, 2.7.1.4), encoded by rum:CK1_23460.

Subsystem: Starch and sucrose metabolism